# External stimuli response > toxic compounds

Organism: Gossypium hirsutum
Source: MapMan bin assignment (PLAZA 5.0)

External stimuli response > toxic compounds > heavy metal (24):
Gohir.A04G029916 Gohir.D11G345700 Gohir.A11G326800 Gohir.D01G050200 Gohir.A01G222400 Gohir.A04G082400 Gohir.A04G030300 Gohir.D05G356200 Gohir.D05G355800 Gohir.D05G356700 Gohir.A13G224300 Gohir.A01G063800 Gohir.A11G284800 Gohir.D13G229300 Gohir.A04G112024 Gohir.D13G229000 Gohir.D04G121400 Gohir.D13G229100 Gohir.D01G011700 Gohir.D11G297700 Gohir.D04G152500 Gohir.D01G211900 Gohir.A04G030100 Gohir.D05G356800

External stimuli response > toxic compounds > arsenic (27):
- Gohir.A13G020900
- Gohir.D12G058100
- Gohir.D12G045000
- Gohir.A11G042200
- Gohir.D12G044900
- Gohir.A01G218300
- Gohir.A12G045800
- Gohir.D13G126600
- Gohir.A09G160500
- Gohir.D12G045100
- Gohir.D12G044800
- Gohir.A12G058200
- Gohir.D07G210800
- Gohir.A12G045700
- Gohir.A09G145200
- Gohir.D09G156100
- Gohir.A12G045600
- Gohir.A12G046000
- Gohir.D01G207200
- Gohir.D09G141300
- Gohir.A07G204800
- Gohir.D11G138100
- Gohir.A13G122500
- Gohir.A11G132100
- Gohir.A01G218400
- Gohir.D13G021400
- Gohir.D11G045700

Identifier: 26.7
Parent bin: External stimuli response
Child terms with annotated genes: External stimuli response > toxic compounds > heavy metal (24); External stimuli response > toxic compounds > arsenic (27)
